# Redox homeostasis > ascorbate-based redox regulation > ascorbate metabolism > L-galactose biosynthesis pathway > L-galactose-1-phosphate phosphatase (VTC4)

Organism: Chlamydomonas reinhardtii
Source: MapMan bin assignment (PLAZA 5.0)

Genes assigned to this bin (1):
- CHLRE_06g278202v5 (L-galactose-1-phosphate phosphatase)

Identifier: 10.5.6.1.6
Parent bin: Redox homeostasis > ascorbate-based redox regulation > ascorbate metabolism > L-galactose biosynthesis pathway
